Cell cycle organisation > mitosis and meiosis > chromatin condensation > condensin I/II complex
Amborella trichopoda, MapMan bin assignment (PLAZA 5.0)

Identifier: 13.3.1.1
Parent bin: Cell cycle organisation > mitosis and meiosis > chromatin condensation
Child terms with annotated genes: Cell cycle organisation > mitosis and meiosis > chromatin condensation > condensin I/II complex > component CAP-C/SMC4 (1); Cell cycle organisation > mitosis and meiosis > chromatin condensation > condensin I/II complex > component CAP-E2/SMC2 (1)

Cell cycle organisation > mitosis and meiosis > chromatin condensation > condensin I/II complex > component CAP-C/SMC4 (1):
- ATR0605G313

Cell cycle organisation > mitosis and meiosis > chromatin condensation > condensin I/II complex > component CAP-E2/SMC2 (1):
ATR0618G100
